A KEGG organism pathway
Organism: Photobacterium profundum (Prokaryotes > Bacteria > other Gammaproteobacteria > Photobacterium)
The steps and any description are KEGG's general ones. This genome's genes are matched to them by orthology.

Reaction sequence 1
1) Carbamoyl phosphate + L-Ornithine => L-Citrulline. Carbamoyl phosphate + L-Ornithine <=> Orthophosphate + L-Citrulline (R01398, EC 2.1.3.3). Catalysed by ornithine carbamoyltransferase: ARCB (PBPRA0475), ARCB (PBPRB1924).
2) L-Citrulline + L-Aspartate => N-(L-Arginino)succinate. ATP + L-Citrulline + L-Aspartate <=> AMP + Diphosphate + N-(L-Arginino)succinate (R01954, EC 6.3.4.5). Catalysed by argininosuccinate synthase: PBPRA0268.
3) N-(L-Arginino)succinate => L-Arginine + Fumarate. N-(L-Arginino)succinate <=> Fumarate + L-Arginine (R01086, EC 4.3.2.1). Catalysed by argininosuccinate lyase / amino-acid N-acetyltransferase: PBPRA0269.

Reaction sequence 2 (genes listed for only part of it)
1) Ammonia => L-Glutamine. ATP + L-Glutamate + Ammonia <=> ADP + Orthophosphate + L-Glutamine (R00253, EC 6.3.1.2). Catalysed by glutamine synthetase: PLU0237 (PBPRA3492), SCI35.35 (PBPRB0862).
2) L-Glutamine => Carbamoyl phosphate. 2 ATP + L-Glutamine + HCO3- + H2O <=> 2 ADP + Orthophosphate + L-Glutamate + Carbamoyl phosphate (R00575, EC 6.3.5.5). Catalysed by carbamoyl-phosphate synthase large subunit: CARB (PBPRA0597); carbamoyl-phosphate synthase small subunit: SF0029 (PBPRA0596).
3) Carbamoyl phosphate => L-Citrulline. Reaction R01398 (ARCB), as in step 1 of reaction sequence 1.
4) L-Citrulline => N-(L-Arginino)succinate. Reaction R01954 (PBPRA0268), as in step 2 of reaction sequence 1.
5) N-(L-Arginino)succinate => L-Arginine. Reaction R01086 (PBPRA0269), as in step 3 of reaction sequence 1.
6) L-Arginine => CO2 + Ammonia. Reaction R13308. No gene is listed for this step.

Reaction sequence 3 (genes listed for only part of it)
1) L-Glutamate => N-Acetyl-L-glutamate. Acetyl-CoA + L-Glutamate <=> CoA + N-Acetyl-L-glutamate (R00259, EC 2.3.1.1). Catalysed by argininosuccinate lyase / amino-acid N-acetyltransferase: PBPRA0269; amino-acid N-acetyltransferase: ARGA (PBPRA2996).
2) N-Acetyl-L-glutamate => N-Acetyl-L-glutamate 5-phosphate. ATP + N-Acetyl-L-glutamate <=> ADP + N-Acetyl-L-glutamate 5-phosphate (R02649, EC 2.7.2.8). Catalysed by acetylglutamate kinase: PBPRA0267.
3) N-Acetyl-L-glutamate 5-phosphate => N-Acetyl-L-glutamate 5-semialdehyde. N-Acetyl-L-glutamate 5-semialdehyde + Orthophosphate + NADP+ <=> N-Acetyl-L-glutamate 5-phosphate + NADPH + H+ (R03443, EC 1.2.1.38). Catalysed by N-acetyl-gamma-glutamyl-phosphate reductase: PBPRA0266.
4) N-Acetyl-L-glutamate 5-semialdehyde => N-Acetylornithine. N-Acetylornithine + 2-Oxoglutarate <=> N-Acetyl-L-glutamate 5-semialdehyde + L-Glutamate (R02283, EC 2.6.1.11). Catalysed by acetylornithine/N-succinyldiaminopimelate aminotransferase: PBPRA0289.
5) N-Acetylornithine => L-Ornithine. Reaction R00669 or R02282. No gene is listed for this step.

Further reactions
* L-Glutamate <=> Ammonia. L-Glutamate + NAD+ + H2O <=> 2-Oxoglutarate + Ammonia + NADH + H+ (R00243, EC 1.4.1.2). Catalysed by glutamate dehydrogenase: CV3084 (PBPRA1766).
* Ammonia <=> Carbamoyl phosphate. ATP + Ammonia + HCO3- <=> ADP + Carbamoyl phosphate + H2O (R00150, EC 2.7.2.2). Catalysed by carbamate kinase: CV3780 (PBPRA0476), STY0580 (PBPRA1990), T4500 (PBPRB1784), CV3780 (PBPRB1918).
* L-Arginine <=> L-Citrulline. L-Arginine + H2O <=> L-Citrulline + Ammonia (R00552, EC 3.5.3.6). Catalysed by arginine deiminase: T4501 (PBPRA0477).
* L-Glutamine => Ammonia. L-Glutamine + H2O <=> L-Glutamate + Ammonia (R00256, EC 3.5.1.2, 6.3.5.5). Catalysed by glutaminase: SF1569 (PBPRA3151); carbamoyl-phosphate synthase large subunit: CARB; carbamoyl-phosphate synthase small subunit: SF0029.
* 2-Oxoglutarate => L-Glutamate. L-Alanine + 2-Oxoglutarate <=> Pyruvate + L-Glutamate (R00258, EC 2.6.1.2). Catalysed by alanine-synthesizing transaminase: AAT (PBPRA2626).
* 2-Oxoglutarate => L-Glutamate. L-Aspartate + 2-Oxoglutarate <=> Oxaloacetate + L-Glutamate (R00355, EC 2.6.1.1). Catalysed by aspartate aminotransferase: ASPC-1 (PBPRB0692).

This pathway is Arginine biosynthesis - Photobacterium profundum.
KEGG pathway ppr00220
Class: Metabolism > Amino acid metabolism

Modules complete in this genome
* Arginine biosynthesis, ornithine => arginine (M00844)
